9940 (GEMsforTrophicLevels): Pool reactions (part 2 of 2)
Organism: Ovis aries
49 reactions and 18 genes.

reaction | equation | compartment | EC | gene rule | PMID
HMR_0558 | 0.0005 1-acylglycerol-3P-10,13,16,19-doco + 0.0005 1-acylglycerol-3P-10,13,16-docosa + 0.0005 1-acylglycerol-3P-10-heptade + 0.0005 1-acylglycerol-3P-11,14,17-eico + 0.0005 1-acylglycerol-3P-11,14-eicosa + 0.0005 1-acylglycerol-3P-11-docose + 0.0005 1-acylglycerol-3P-11-eico + 0.0005 1-acylglycerol-3P-12,15,18,21-tetra + 0.0005 1-acylglycerol-3P-13,16,19-doco + 0.0005 1-acylglycerol-3P-13,16-docosa + 0.0005 1-acylglycerol-3P-13-docose + 0.0005 1-acylglycerol-3P-13-eicose + 0.0005 1-acylglycerol-3P-13-octade + 0.0005 1-acylglycerol-3P-15-tetra + 0.0931 1-acylglycerol-3P-4,7,10,13,16,19-doco + 0.0055 1-acylglycerol-3P-4,7,10,13,16-docosa + 0.0286 1-acylglycerol-3P-5,8,11,14,17-eico + 0.0005 1-acylglycerol-3P-5,8,11-eico + 0.0005 1-acylglycerol-3P-5-tetrade + 0.0005 1-acylglycerol-3P-6,9,12,15,18,21-tetra + 0.0005 1-acylglycerol-3P-6,9,12,15,18-tetraco + 0.0025 1-acylglycerol-3P-6,9,12,15-octa + 0.0005 1-acylglycerol-3P-6,9-octa + 0.0329 1-acylglycerol-3P-7,10,13,16,19-docosa + 0.0043 1-acylglycerol-3P-7,10,13,16-docosa + 0.0058 1-acylglycerol-3P-7-hexade + 0.0005 1-acylglycerol-3P-7-octade + 0.0005 1-acylglycerol-3P-7-tetrade + 0.0174 1-acylglycerol-3P-8,11,14,17-eico + 0.0005 1-acylglycerol-3P-8,11-eico + 0.0005 1-acylglycerol-3P-9,12,15,18,21-tetra + 0.0005 1-acylglycerol-3P-9,12,15,18-tetraco + 0.0005 1-acylglycerol-3P-9-eicose + 0.0005 1-acylglycerol-3P-9-heptade + 0.0005 1-acylglycerol-3P-9-octade + 0.0005 1-acylglycerol-3P-9-tetrade + 0.2005 1-acylglycerol-3P-arach + 0.0131 1-acylglycerol-3P-cis-vac + 0.0089 1-acylglycerol-3P-dihomo-gamma + 0.0005 1-acylglycerol-3P-docosa + 0.0005 1-acylglycerol-3P-eico + 0.0011 1-acylglycerol-3P-gamma-lin + 0.0005 1-acylglycerol-3P-heneico + 0.0005 1-acylglycerol-3P-heptade + 0.0005 1-acylglycerol-3P-hexacosa + 0.0005 1-acylglycerol-3P-hexecose + 0.0005 1-acylglycerol-3P-laur + 0.0177 1-acylglycerol-3P-lin + 0.0035 1-acylglycerol-3P-linolen + 0.0055 1-acylglycerol-3P-myrist + 0.0005 1-acylglycerol-3P-nanode + 0.0323 1-acylglycerol-3P-ol + 0.0337 1-acylglycerol-3P-palm + 0.0005 1-acylglycerol-3P-palmn + 0.0005 1-acylglycerol-3P-pentade + 0.4731 1-acylglycerol-3P-stea + 0.0005 1-acylglycerol-3P-tetraco + 0.0005 1-acylglycerol-3P-trico + 0.0005 1-acylglycerol-3P-tridec → 1-acylglycerol-3P-LD-PS pool (liver tissue) | cytosol | - | - | 16137926
HMR_0559 | 0.0005 1-acylglycerol-3P-10,13,16,19-doco + 0.0005 1-acylglycerol-3P-10,13,16-docosa + 0.0005 1-acylglycerol-3P-10-heptade + 0.0005 1-acylglycerol-3P-11,14,17-eico + 0.0005 1-acylglycerol-3P-11,14-eicosa + 0.0005 1-acylglycerol-3P-11-docose + 0.0005 1-acylglycerol-3P-11-eico + 0.0005 1-acylglycerol-3P-12,15,18,21-tetra + 0.0005 1-acylglycerol-3P-13,16,19-doco + 0.0005 1-acylglycerol-3P-13,16-docosa + 0.0005 1-acylglycerol-3P-13-docose + 0.0005 1-acylglycerol-3P-13-eicose + 0.0005 1-acylglycerol-3P-13-octade + 0.0005 1-acylglycerol-3P-15-tetra + 0.0269 1-acylglycerol-3P-4,7,10,13,16,19-doco + 0.0124 1-acylglycerol-3P-4,7,10,13,16-docosa + 0.0043 1-acylglycerol-3P-5,8,11,14,17-eico + 0.0005 1-acylglycerol-3P-5,8,11-eico + 0.0005 1-acylglycerol-3P-5-tetrade + 0.0005 1-acylglycerol-3P-6,9,12,15,18,21-tetra + 0.0005 1-acylglycerol-3P-6,9,12,15,18-tetraco + 0.0027 1-acylglycerol-3P-6,9,12,15-octa + 0.0005 1-acylglycerol-3P-6,9-octa + 0.0101 1-acylglycerol-3P-7,10,13,16,19-docosa + 0.0031 1-acylglycerol-3P-7,10,13,16-docosa + 0.0053 1-acylglycerol-3P-7-hexade + 0.0005 1-acylglycerol-3P-7-octade + 0.0005 1-acylglycerol-3P-7-tetrade + 0.0179 1-acylglycerol-3P-8,11,14,17-eico + 0.0005 1-acylglycerol-3P-8,11-eico + 0.0005 1-acylglycerol-3P-9,12,15,18,21-tetra + 0.0005 1-acylglycerol-3P-9,12,15,18-tetraco + 0.0005 1-acylglycerol-3P-9-eicose + 0.0005 1-acylglycerol-3P-9-heptade + 0.0005 1-acylglycerol-3P-9-octade + 0.0005 1-acylglycerol-3P-9-tetrade + 0.2118 1-acylglycerol-3P-arach + 0.0266 1-acylglycerol-3P-cis-vac + 0.0228 1-acylglycerol-3P-dihomo-gamma + 0.0005 1-acylglycerol-3P-docosa + 0.0005 1-acylglycerol-3P-eico + 0.0012 1-acylglycerol-3P-gamma-lin + 0.0005 1-acylglycerol-3P-heneico + 0.0005 1-acylglycerol-3P-heptade + 0.0005 1-acylglycerol-3P-hexacosa + 0.0005 1-acylglycerol-3P-hexecose + 0.0005 1-acylglycerol-3P-laur + 0.0678 1-acylglycerol-3P-lin + 0.0019 1-acylglycerol-3P-linolen + 0.0056 1-acylglycerol-3P-myrist + 0.0005 1-acylglycerol-3P-nanode + 0.136 1-acylglycerol-3P-ol + 0.0678 1-acylglycerol-3P-palm + 0.0005 1-acylglycerol-3P-palmn + 0.0005 1-acylglycerol-3P-pentade + 0.3553 1-acylglycerol-3P-stea + 0.0005 1-acylglycerol-3P-tetraco + 0.0005 1-acylglycerol-3P-trico + 0.0005 1-acylglycerol-3P-tridec → 1-acylglycerol-3P-LD-PI pool (liver tissue) | cytosol | - | - | 16137927
HMR_0560 | 0.002 1-acylglycerol-3P-10,13,16,19-doco + 0.002 1-acylglycerol-3P-10,13,16-docosa + 0.002 1-acylglycerol-3P-10-heptade + 0.002 1-acylglycerol-3P-11,14,17-eico + 0.002 1-acylglycerol-3P-11,14-eicosa + 0.002 1-acylglycerol-3P-11-docose + 0.002 1-acylglycerol-3P-11-eico + 0.002 1-acylglycerol-3P-12,15,18,21-tetra + 0.002 1-acylglycerol-3P-13,16,19-doco + 0.002 1-acylglycerol-3P-13,16-docosa + 0.002 1-acylglycerol-3P-13-docose + 0.002 1-acylglycerol-3P-13-eicose + 0.002 1-acylglycerol-3P-13-octade + 0.002 1-acylglycerol-3P-15-tetra + 0.003 1-acylglycerol-3P-4,7,10,13,16,19-doco + 0.002 1-acylglycerol-3P-4,7,10,13,16-docosa + 0.0068 1-acylglycerol-3P-5,8,11,14,17-eico + 0.002 1-acylglycerol-3P-5,8,11-eico + 0.002 1-acylglycerol-3P-5-tetrade + 0.002 1-acylglycerol-3P-6,9,12,15,18,21-tetra + 0.002 1-acylglycerol-3P-6,9,12,15,18-tetraco + 0.002 1-acylglycerol-3P-6,9,12,15-octa + 0.002 1-acylglycerol-3P-6,9-octa + 0.002 1-acylglycerol-3P-7,10,13,16,19-docosa + 0.002 1-acylglycerol-3P-7,10,13,16-docosa + 0.0358 1-acylglycerol-3P-7-hexade + 0.002 1-acylglycerol-3P-7-octade + 0.002 1-acylglycerol-3P-7-tetrade + 0.002 1-acylglycerol-3P-8,11,14,17-eico + 0.002 1-acylglycerol-3P-8,11-eico + 0.002 1-acylglycerol-3P-9,12,15,18,21-tetra + 0.002 1-acylglycerol-3P-9,12,15,18-tetraco + 0.002 1-acylglycerol-3P-9-eicose + 0.002 1-acylglycerol-3P-9-heptade + 0.002 1-acylglycerol-3P-9-octade + 0.002 1-acylglycerol-3P-9-tetrade + 0.0136 1-acylglycerol-3P-arach + 0.0453 1-acylglycerol-3P-cis-vac + 0.002 1-acylglycerol-3P-dihomo-gamma + 0.002 1-acylglycerol-3P-docosa + 0.002 1-acylglycerol-3P-eico + 0.002 1-acylglycerol-3P-gamma-lin + 0.002 1-acylglycerol-3P-heneico + 0.002 1-acylglycerol-3P-heptade + 0.002 1-acylglycerol-3P-hexacosa + 0.002 1-acylglycerol-3P-hexecose + 0.002 1-acylglycerol-3P-laur + 0.025 1-acylglycerol-3P-lin + 0.0075 1-acylglycerol-3P-linolen + 0.011 1-acylglycerol-3P-myrist + 0.002 1-acylglycerol-3P-nanode + 0.061 1-acylglycerol-3P-ol + 0.557 1-acylglycerol-3P-palm + 0.002 1-acylglycerol-3P-palmn + 0.002 1-acylglycerol-3P-pentade + 0.138 1-acylglycerol-3P-stea + 0.002 1-acylglycerol-3P-tetraco + 0.002 1-acylglycerol-3P-trico + 0.002 1-acylglycerol-3P-tridec → 1-acylglycerol-3P-LD-SM pool (liver tissue) | cytosol | - | - | 16137928
HMR_0561 | 0.0001 1-acylglycerol-3P-10,13,16,19-doco + 0.0001 1-acylglycerol-3P-10,13,16-docosa + 0.0001 1-acylglycerol-3P-10-heptade + 0.0001 1-acylglycerol-3P-11,14,17-eico + 0.0001 1-acylglycerol-3P-11,14-eicosa + 0.0001 1-acylglycerol-3P-11-docose + 0.0001 1-acylglycerol-3P-11-eico + 0.0001 1-acylglycerol-3P-12,15,18,21-tetra + 0.0001 1-acylglycerol-3P-13,16,19-doco + 0.0001 1-acylglycerol-3P-13,16-docosa + 0.0001 1-acylglycerol-3P-13-docose + 0.0001 1-acylglycerol-3P-13-eicose + 0.0001 1-acylglycerol-3P-13-octade + 0.0001 1-acylglycerol-3P-15-tetra + 0.0081 1-acylglycerol-3P-4,7,10,13,16,19-doco + 0.0016 1-acylglycerol-3P-4,7,10,13,16-docosa + 0.0003 1-acylglycerol-3P-5,8,11,14,17-eico + 0.0001 1-acylglycerol-3P-5,8,11-eico + 0.0001 1-acylglycerol-3P-5-tetrade + 0.0001 1-acylglycerol-3P-6,9,12,15,18,21-tetra + 0.0001 1-acylglycerol-3P-6,9,12,15,18-tetraco + 0.0025 1-acylglycerol-3P-6,9,12,15-octa + 0.0001 1-acylglycerol-3P-6,9-octa + 0.0018 1-acylglycerol-3P-7,10,13,16,19-docosa + 0.0032 1-acylglycerol-3P-7,10,13,16-docosa + 0.0229 1-acylglycerol-3P-7-hexade + 0.0001 1-acylglycerol-3P-7-octade + 0.0001 1-acylglycerol-3P-7-tetrade + 0.0001 1-acylglycerol-3P-8,11,14,17-eico + 0.0001 1-acylglycerol-3P-8,11-eico + 0.0001 1-acylglycerol-3P-9,12,15,18,21-tetra + 0.0001 1-acylglycerol-3P-9,12,15,18-tetraco + 0.0001 1-acylglycerol-3P-9-eicose + 0.0001 1-acylglycerol-3P-9-heptade + 0.0001 1-acylglycerol-3P-9-octade + 0.0001 1-acylglycerol-3P-9-tetrade + 0.0521 1-acylglycerol-3P-arach + 0.0217 1-acylglycerol-3P-cis-vac + 0.0023 1-acylglycerol-3P-dihomo-gamma + 0.0001 1-acylglycerol-3P-docosa + 0.0001 1-acylglycerol-3P-eico + 0.003 1-acylglycerol-3P-gamma-lin + 0.0001 1-acylglycerol-3P-heneico + 0.0001 1-acylglycerol-3P-heptade + 0.0001 1-acylglycerol-3P-hexacosa + 0.0001 1-acylglycerol-3P-hexecose + 0.0001 1-acylglycerol-3P-laur + 0.281 1-acylglycerol-3P-lin + 0.0119 1-acylglycerol-3P-linolen + 0.0024 1-acylglycerol-3P-myrist + 0.0001 1-acylglycerol-3P-nanode + 0.4226 1-acylglycerol-3P-ol + 0.12 1-acylglycerol-3P-palm + 0.0001 1-acylglycerol-3P-palmn + 0.0001 1-acylglycerol-3P-pentade + 0.0384 1-acylglycerol-3P-stea + 0.0001 1-acylglycerol-3P-tetraco + 0.0001 1-acylglycerol-3P-trico + 0.0001 1-acylglycerol-3P-tridec → 1-acylglycerol-3P-bile-PC pool | cytosol | - | - | 3111757
HMR_10036: acyl-CoA pool formation and breakdown | acyl-CoA pool ⇌ 0.0004 (10Z)-heptadecenoyl-CoA + 0.0004 (11Z)-docosenoyl-CoA + 0.0004 (11Z)-eicosenoyl-CoA + 0.0004 (11Z,14Z)-eicosadienoyl-CoA + 0.0004 (11Z,14Z,17Z)-eicosatrienoyl-CoA + 0.0004 (13Z)-docosenoyl-CoA + 0.0004 (13Z)-eicosenoyl-CoA + 0.0004 (13Z)-octadecenoyl-CoA + 0.0004 (13Z,16Z)-docosadienoyl-CoA + 0.0004 (15Z)-tetracosenoyl-CoA + 0.0038 (4Z,7Z,10Z,13Z,16Z)-docosapentaenoyl-CoA + 0.0278 (4Z,7Z,10Z,13Z,16Z,19Z)-docosahexaenoyl-CoA + 0.0004 (5Z,8Z,11Z)-eicosatrienoyl-CoA + 0.0116 (5Z,8Z,11Z,14Z,17Z)-eicosapentaenoyl-CoA + 0.0004 (6Z,9Z)-octadecadienoyl-CoA + 0.0025 (6Z,9Z,12Z,15Z)-octadecatetraenoyl-CoA + 0.0004 (6Z,9Z,12Z,15Z,18Z)-tetracosapentaenoyl-CoA + 0.0004 (6Z,9Z,12Z,15Z,18Z,21Z)-tetracosahexaenoyl-CoA + 0.0004 (7Z)-octadecenoyl-CoA + 0.0004 (7Z)-tetradecenoyl-CoA + 0.0014 (7Z,10Z,13Z,16Z)-docosatetraenoyl-CoA + 0.0059 (7Z,10Z,13Z,16Z,19Z)-docosapentaenoyl-CoA + 0.0004 (8Z,11Z)-eicosadienoyl-CoA + 0.0115 (8Z,11Z,14Z,17Z)-eicosatetraenoyl-CoA + 0.0004 (9E)-octadecenoyl-CoA + 0.0004 (9E)-tetradecenoyl-CoA + 0.0004 (9Z,12Z,15Z,18Z)-tetracosatetraenoyl-CoA + 0.0004 (9Z,12Z,15Z,18Z,21Z)-tetracosapentaenoyl-CoA + 0.0004 10,13,16,19-docosatetraenoyl-CoA + 0.0004 10,13,16-docosatrienoyl-CoA + 0.0004 12,15,18,21-tetracosatetraenoyl-CoA + 0.0004 13,16,19-docosatrienoyl-CoA + 0.0004 5-tetradecenoyl-CoA + 0.0004 7-hexadecenoyl-CoA + 0.0004 9-eicosenoyl-CoA + 0.0004 9-heptadecenoyl-CoA + 0.1083 arachidonyl-CoA + 0.025 cis-vaccenoyl-CoA + 0.0215 dihomo-gamma-linolenoyl-CoA + 0.0004 docosanoyl-CoA + 0.0004 eicosanoyl-CoA + 0.0029 gamma-linolenoyl-CoA + 0.0004 heneicosanoyl-CoA + 0.0004 heptadecanoyl-CoA + 0.0004 hexacosanoyl-CoA + 0.0004 hexacosenoyl-CoA + 0.0004 lauroyl-CoA + 0.0084 linolenoyl-CoA + 0.1915 linoleoyl-CoA + 0.0133 myristoyl-CoA + 0.0004 nonadecanoyl-CoA + 0.1545 oleoyl-CoA + 0.0219 palmitoleoyl-CoA + 0.222 palmitoyl-CoA + 0.0004 pentadecanoyl-CoA + 0.1498 stearoyl-CoA + 0.0004 tetracosanoyl-CoA + 0.0004 tricosanoyl-CoA + 0.0004 tridecanoyl-CoA | cytosol | - | - | -
HMR_0545 | 0.0001 (10Z)-heptadecenoyl-CoA + 0.0001 (11Z)-docosenoyl-CoA + 0.0001 (11Z)-eicosenoyl-CoA + 0.0001 (11Z,14Z)-eicosadienoyl-CoA + 0.0001 (11Z,14Z,17Z)-eicosatrienoyl-CoA + 0.0001 (13Z)-docosenoyl-CoA + 0.0001 (13Z)-eicosenoyl-CoA + 0.0001 (13Z)-octadecenoyl-CoA + 0.0001 (13Z,16Z)-docosadienoyl-CoA + 0.0001 (15Z)-tetracosenoyl-CoA + 0.0008 (4Z,7Z,10Z,13Z,16Z)-docosapentaenoyl-CoA + 0.0268 (4Z,7Z,10Z,13Z,16Z,19Z)-docosahexaenoyl-CoA + 0.0001 (5Z,8Z,11Z)-eicosatrienoyl-CoA + 0.0068 (5Z,8Z,11Z,14Z,17Z)-eicosapentaenoyl-CoA + 0.0001 (6Z,9Z)-octadecadienoyl-CoA + 0.0024 (6Z,9Z,12Z,15Z)-octadecatetraenoyl-CoA + 0.0001 (6Z,9Z,12Z,15Z,18Z)-tetracosapentaenoyl-CoA + 0.0001 (6Z,9Z,12Z,15Z,18Z,21Z)-tetracosahexaenoyl-CoA + 0.0001 (7Z)-octadecenoyl-CoA + 0.0001 (7Z)-tetradecenoyl-CoA + 0.0008 (7Z,10Z,13Z,16Z)-docosatetraenoyl-CoA + 0.0053 (7Z,10Z,13Z,16Z,19Z)-docosapentaenoyl-CoA + 0.0001 (8Z,11Z)-eicosadienoyl-CoA + 0.0001 (8Z,11Z,14Z,17Z)-eicosatetraenoyl-CoA + 0.0001 (9E)-octadecenoyl-CoA + 0.0001 (9E)-tetradecenoyl-CoA + 0.0001 (9Z,12Z,15Z,18Z)-tetracosatetraenoyl-CoA + 0.0001 (9Z,12Z,15Z,18Z,21Z)-tetracosapentaenoyl-CoA + 0.0001 10,13,16,19-docosatetraenoyl-CoA + 0.0001 10,13,16-docosatrienoyl-CoA + 0.0001 12,15,18,21-tetracosatetraenoyl-CoA + 0.0001 13,16,19-docosatrienoyl-CoA + 0.0001 5-tetradecenoyl-CoA + 0.0288 7-hexadecenoyl-CoA + 0.0001 9-eicosenoyl-CoA + 0.0001 9-heptadecenoyl-CoA + 0.0544 arachidonyl-CoA + 0.0241 cis-vaccenoyl-CoA + 0.0091 dihomo-gamma-linolenoyl-CoA + 0.0001 docosanoyl-CoA + 0.0001 eicosanoyl-CoA + 0.0048 gamma-linolenoyl-CoA + 0.0001 heneicosanoyl-CoA + 0.0001 heptadecanoyl-CoA + 0.0001 hexacosanoyl-CoA + 0.0001 hexacosenoyl-CoA + 0.0001 lauroyl-CoA + 0.0031 linolenoyl-CoA + 0.16 linoleoyl-CoA + 0.0174 myristoyl-CoA + 0.0001 nonadecanoyl-CoA + 0.2632 oleoyl-CoA + 0.0001 palmitoleoyl-CoA + 0.27 palmitoyl-CoA + 0.0001 pentadecanoyl-CoA + 0.118 stearoyl-CoA + 0.0001 tetracosanoyl-CoA + 0.0001 tricosanoyl-CoA + 0.0001 tridecanoyl-CoA → acyl-CoA-CL pool (liver tissue) | cytosol | - | - | 1550861
HMR_0546 | 0.0001 (10Z)-heptadecenoyl-CoA + 0.0001 (11Z)-docosenoyl-CoA + 0.0001 (11Z)-eicosenoyl-CoA + 0.0001 (11Z,14Z)-eicosadienoyl-CoA + 0.0001 (11Z,14Z,17Z)-eicosatrienoyl-CoA + 0.0001 (13Z)-docosenoyl-CoA + 0.0001 (13Z)-eicosenoyl-CoA + 0.0001 (13Z)-octadecenoyl-CoA + 0.0001 (13Z,16Z)-docosadienoyl-CoA + 0.0001 (15Z)-tetracosenoyl-CoA + 0.0016 (4Z,7Z,10Z,13Z,16Z)-docosapentaenoyl-CoA + 0.0081 (4Z,7Z,10Z,13Z,16Z,19Z)-docosahexaenoyl-CoA + 0.0001 (5Z,8Z,11Z)-eicosatrienoyl-CoA + 0.0003 (5Z,8Z,11Z,14Z,17Z)-eicosapentaenoyl-CoA + 0.0001 (6Z,9Z)-octadecadienoyl-CoA + 0.0025 (6Z,9Z,12Z,15Z)-octadecatetraenoyl-CoA + 0.0001 (6Z,9Z,12Z,15Z,18Z)-tetracosapentaenoyl-CoA + 0.0001 (6Z,9Z,12Z,15Z,18Z,21Z)-tetracosahexaenoyl-CoA + 0.0001 (7Z)-octadecenoyl-CoA + 0.0001 (7Z)-tetradecenoyl-CoA + 0.0032 (7Z,10Z,13Z,16Z)-docosatetraenoyl-CoA + 0.0018 (7Z,10Z,13Z,16Z,19Z)-docosapentaenoyl-CoA + 0.0001 (8Z,11Z)-eicosadienoyl-CoA + 0.0001 (8Z,11Z,14Z,17Z)-eicosatetraenoyl-CoA + 0.0001 (9E)-octadecenoyl-CoA + 0.0001 (9E)-tetradecenoyl-CoA + 0.0001 (9Z,12Z,15Z,18Z)-tetracosatetraenoyl-CoA + 0.0001 (9Z,12Z,15Z,18Z,21Z)-tetracosapentaenoyl-CoA + 0.0001 10,13,16,19-docosatetraenoyl-CoA + 0.0001 10,13,16-docosatrienoyl-CoA + 0.0001 12,15,18,21-tetracosatetraenoyl-CoA + 0.0001 13,16,19-docosatrienoyl-CoA + 0.0001 5-tetradecenoyl-CoA + 0.0229 7-hexadecenoyl-CoA + 0.0001 9-eicosenoyl-CoA + 0.0001 9-heptadecenoyl-CoA + 0.0521 arachidonyl-CoA + 0.0217 cis-vaccenoyl-CoA + 0.0023 dihomo-gamma-linolenoyl-CoA + 0.0001 docosanoyl-CoA + 0.0001 eicosanoyl-CoA + 0.003 gamma-linolenoyl-CoA + 0.0001 heneicosanoyl-CoA + 0.0001 heptadecanoyl-CoA + 0.0001 hexacosanoyl-CoA + 0.0001 hexacosenoyl-CoA + 0.0001 lauroyl-CoA + 0.0119 linolenoyl-CoA + 0.281 linoleoyl-CoA + 0.0024 myristoyl-CoA + 0.0001 nonadecanoyl-CoA + 0.4226 oleoyl-CoA + 0.0001 palmitoleoyl-CoA + 0.12 palmitoyl-CoA + 0.0001 pentadecanoyl-CoA + 0.0384 stearoyl-CoA + 0.0001 tetracosanoyl-CoA + 0.0001 tricosanoyl-CoA + 0.0001 tridecanoyl-CoA → acyl-CoA-LD-TG2 pool (liver tissue) | cytosol | - | - | 16137923
HMR_0547 | 0.0001 (10Z)-heptadecenoyl-CoA + 0.0001 (11Z)-docosenoyl-CoA + 0.0001 (11Z)-eicosenoyl-CoA + 0.0001 (11Z,14Z)-eicosadienoyl-CoA + 0.0001 (11Z,14Z,17Z)-eicosatrienoyl-CoA + 0.0001 (13Z)-docosenoyl-CoA + 0.0001 (13Z)-eicosenoyl-CoA + 0.0001 (13Z)-octadecenoyl-CoA + 0.0001 (13Z,16Z)-docosadienoyl-CoA + 0.0001 (15Z)-tetracosenoyl-CoA + 0.0011 (4Z,7Z,10Z,13Z,16Z)-docosapentaenoyl-CoA + 0.0221 (4Z,7Z,10Z,13Z,16Z,19Z)-docosahexaenoyl-CoA + 0.0001 (5Z,8Z,11Z)-eicosatrienoyl-CoA + 0.0035 (5Z,8Z,11Z,14Z,17Z)-eicosapentaenoyl-CoA + 0.0001 (6Z,9Z)-octadecadienoyl-CoA + 0.0026 (6Z,9Z,12Z,15Z)-octadecatetraenoyl-CoA + 0.0001 (6Z,9Z,12Z,15Z,18Z)-tetracosapentaenoyl-CoA + 0.0001 (6Z,9Z,12Z,15Z,18Z,21Z)-tetracosahexaenoyl-CoA + 0.0001 (7Z)-octadecenoyl-CoA + 0.0001 (7Z)-tetradecenoyl-CoA + 0.0022 (7Z,10Z,13Z,16Z)-docosatetraenoyl-CoA + 0.0038 (7Z,10Z,13Z,16Z,19Z)-docosapentaenoyl-CoA + 0.0001 (8Z,11Z)-eicosadienoyl-CoA + 0.0001 (8Z,11Z,14Z,17Z)-eicosatetraenoyl-CoA + 0.0001 (9E)-octadecenoyl-CoA + 0.0001 (9E)-tetradecenoyl-CoA + 0.0001 (9Z,12Z,15Z,18Z)-tetracosatetraenoyl-CoA + 0.0001 (9Z,12Z,15Z,18Z,21Z)-tetracosapentaenoyl-CoA + 0.0001 10,13,16,19-docosatetraenoyl-CoA + 0.0001 10,13,16-docosatrienoyl-CoA + 0.0001 12,15,18,21-tetracosatetraenoyl-CoA + 0.0001 13,16,19-docosatrienoyl-CoA + 0.0001 5-tetradecenoyl-CoA + 0.014 7-hexadecenoyl-CoA + 0.0001 9-eicosenoyl-CoA + 0.0001 9-heptadecenoyl-CoA + 0.0264 arachidonyl-CoA + 0.0194 cis-vaccenoyl-CoA + 0.0141 dihomo-gamma-linolenoyl-CoA + 0.0001 docosanoyl-CoA + 0.0001 eicosanoyl-CoA + 0.0081 gamma-linolenoyl-CoA + 0.0001 heneicosanoyl-CoA + 0.0001 heptadecanoyl-CoA + 0.0001 hexacosanoyl-CoA + 0.0001 hexacosenoyl-CoA + 0.0001 lauroyl-CoA + 0.0023 linolenoyl-CoA + 0.278 linoleoyl-CoA + 0.003 myristoyl-CoA + 0.0001 nonadecanoyl-CoA + 0.4519 oleoyl-CoA + 0.0001 palmitoleoyl-CoA + 0.0849 palmitoyl-CoA + 0.0001 pentadecanoyl-CoA + 0.0584 stearoyl-CoA + 0.0001 tetracosanoyl-CoA + 0.0001 tricosanoyl-CoA + 0.0001 tridecanoyl-CoA → acyl-CoA-LD-TG3 pool (liver tissue) | cytosol | - | - | 16137924
HMR_0548 | 0.0005 (10Z)-heptadecenoyl-CoA + 0.0005 (11Z)-docosenoyl-CoA + 0.0005 (11Z)-eicosenoyl-CoA + 0.0005 (11Z,14Z)-eicosadienoyl-CoA + 0.0005 (11Z,14Z,17Z)-eicosatrienoyl-CoA + 0.0005 (13Z)-docosenoyl-CoA + 0.0005 (13Z)-eicosenoyl-CoA + 0.0005 (13Z)-octadecenoyl-CoA + 0.0005 (13Z,16Z)-docosadienoyl-CoA + 0.0005 (15Z)-tetracosenoyl-CoA + 0.0039 (4Z,7Z,10Z,13Z,16Z)-docosapentaenoyl-CoA + 0.0252 (4Z,7Z,10Z,13Z,16Z,19Z)-docosahexaenoyl-CoA + 0.0005 (5Z,8Z,11Z)-eicosatrienoyl-CoA + 0.0109 (5Z,8Z,11Z,14Z,17Z)-eicosapentaenoyl-CoA + 0.0005 (6Z,9Z)-octadecadienoyl-CoA + 0.0026 (6Z,9Z,12Z,15Z)-octadecatetraenoyl-CoA + 0.0005 (6Z,9Z,12Z,15Z,18Z)-tetracosapentaenoyl-CoA + 0.0005 (6Z,9Z,12Z,15Z,18Z,21Z)-tetracosahexaenoyl-CoA + 0.0005 (7Z)-octadecenoyl-CoA + 0.0005 (7Z)-tetradecenoyl-CoA + 0.0011 (7Z,10Z,13Z,16Z)-docosatetraenoyl-CoA + 0.0056 (7Z,10Z,13Z,16Z,19Z)-docosapentaenoyl-CoA + 0.0005 (8Z,11Z)-eicosadienoyl-CoA + 0.0178 (8Z,11Z,14Z,17Z)-eicosatetraenoyl-CoA + 0.0005 (9E)-octadecenoyl-CoA + 0.0005 (9E)-tetradecenoyl-CoA + 0.0005 (9Z,12Z,15Z,18Z)-tetracosatetraenoyl-CoA + 0.0005 (9Z,12Z,15Z,18Z,21Z)-tetracosapentaenoyl-CoA + 0.0005 10,13,16,19-docosatetraenoyl-CoA + 0.0005 10,13,16-docosatrienoyl-CoA + 0.0005 12,15,18,21-tetracosatetraenoyl-CoA + 0.0005 13,16,19-docosatrienoyl-CoA + 0.0005 5-tetradecenoyl-CoA + 0.0105 7-hexadecenoyl-CoA + 0.0005 9-eicosenoyl-CoA + 0.0005 9-heptadecenoyl-CoA + 0.0709 arachidonyl-CoA + 0.0271 cis-vaccenoyl-CoA + 0.0228 dihomo-gamma-linolenoyl-CoA + 0.0005 docosanoyl-CoA + 0.0005 eicosanoyl-CoA + 0.0036 gamma-linolenoyl-CoA + 0.0005 heneicosanoyl-CoA + 0.0005 heptadecanoyl-CoA + 0.0005 hexacosanoyl-CoA + 0.0005 hexacosenoyl-CoA + 0.0005 lauroyl-CoA + 0.0047 linolenoyl-CoA + 0.2479 linoleoyl-CoA + 0.0054 myristoyl-CoA + 0.0005 nonadecanoyl-CoA + 0.1143 oleoyl-CoA + 0.0005 palmitoleoyl-CoA + 0.2781 palmitoyl-CoA + 0.0005 pentadecanoyl-CoA + 0.1271 stearoyl-CoA + 0.0005 tetracosanoyl-CoA + 0.0005 tricosanoyl-CoA + 0.0005 tridecanoyl-CoA → acyl-CoA-LD-PC pool (liver tissue) | cytosol | - | - | 16137925
HMR_0549 | 0.0005 (10Z)-heptadecenoyl-CoA + 0.0005 (11Z)-docosenoyl-CoA + 0.0005 (11Z)-eicosenoyl-CoA + 0.0005 (11Z,14Z)-eicosadienoyl-CoA + 0.0005 (11Z,14Z,17Z)-eicosatrienoyl-CoA + 0.0005 (13Z)-docosenoyl-CoA + 0.0005 (13Z)-eicosenoyl-CoA + 0.0005 (13Z)-octadecenoyl-CoA + 0.0005 (13Z,16Z)-docosadienoyl-CoA + 0.0005 (15Z)-tetracosenoyl-CoA + 0.0052 (4Z,7Z,10Z,13Z,16Z)-docosapentaenoyl-CoA + 0.0459 (4Z,7Z,10Z,13Z,16Z,19Z)-docosahexaenoyl-CoA + 0.0005 (5Z,8Z,11Z)-eicosatrienoyl-CoA + 0.0221 (5Z,8Z,11Z,14Z,17Z)-eicosapentaenoyl-CoA + 0.0005 (6Z,9Z)-octadecadienoyl-CoA + 0.0025 (6Z,9Z,12Z,15Z)-octadecatetraenoyl-CoA + 0.0005 (6Z,9Z,12Z,15Z,18Z)-tetracosapentaenoyl-CoA + 0.0005 (6Z,9Z,12Z,15Z,18Z,21Z)-tetracosahexaenoyl-CoA + 0.0005 (7Z)-octadecenoyl-CoA + 0.0005 (7Z)-tetradecenoyl-CoA + 0.0007 (7Z,10Z,13Z,16Z)-docosatetraenoyl-CoA + 0.0067 (7Z,10Z,13Z,16Z,19Z)-docosapentaenoyl-CoA + 0.0005 (8Z,11Z)-eicosadienoyl-CoA + 0.0163 (8Z,11Z,14Z,17Z)-eicosatetraenoyl-CoA + 0.0005 (9E)-octadecenoyl-CoA + 0.0005 (9E)-tetradecenoyl-CoA + 0.0005 (9Z,12Z,15Z,18Z)-tetracosatetraenoyl-CoA + 0.0005 (9Z,12Z,15Z,18Z,21Z)-tetracosapentaenoyl-CoA + 0.0005 10,13,16,19-docosatetraenoyl-CoA + 0.0005 10,13,16-docosatrienoyl-CoA + 0.0005 12,15,18,21-tetracosatetraenoyl-CoA + 0.0005 13,16,19-docosatrienoyl-CoA + 0.0005 5-tetradecenoyl-CoA + 0.0327 7-hexadecenoyl-CoA + 0.0005 9-eicosenoyl-CoA + 0.0005 9-heptadecenoyl-CoA + 0.2125 arachidonyl-CoA + 0.0285 cis-vaccenoyl-CoA + 0.0411 dihomo-gamma-linolenoyl-CoA + 0.0005 docosanoyl-CoA + 0.0005 eicosanoyl-CoA + 0.0011 gamma-linolenoyl-CoA + 0.0005 heneicosanoyl-CoA + 0.0005 heptadecanoyl-CoA + 0.0005 hexacosanoyl-CoA + 0.0005 hexacosenoyl-CoA + 0.0005 lauroyl-CoA + 0.0166 linolenoyl-CoA + 0.1312 linoleoyl-CoA + 0.0319 myristoyl-CoA + 0.0005 nonadecanoyl-CoA + 0.0619 oleoyl-CoA + 0.0005 palmitoleoyl-CoA + 0.1243 palmitoyl-CoA + 0.0005 pentadecanoyl-CoA + 0.1983 stearoyl-CoA + 0.0005 tetracosanoyl-CoA + 0.0005 tricosanoyl-CoA + 0.0005 tridecanoyl-CoA → acyl-CoA-LD-PE pool (liver tissue) | cytosol | - | - | 16137926
HMR_0550 | 0.0005 (10Z)-heptadecenoyl-CoA + 0.0005 (11Z)-docosenoyl-CoA + 0.0005 (11Z)-eicosenoyl-CoA + 0.0005 (11Z,14Z)-eicosadienoyl-CoA + 0.0005 (11Z,14Z,17Z)-eicosatrienoyl-CoA + 0.0005 (13Z)-docosenoyl-CoA + 0.0005 (13Z)-eicosenoyl-CoA + 0.0005 (13Z)-octadecenoyl-CoA + 0.0005 (13Z,16Z)-docosadienoyl-CoA + 0.0005 (15Z)-tetracosenoyl-CoA + 0.0055 (4Z,7Z,10Z,13Z,16Z)-docosapentaenoyl-CoA + 0.0931 (4Z,7Z,10Z,13Z,16Z,19Z)-docosahexaenoyl-CoA + 0.0005 (5Z,8Z,11Z)-eicosatrienoyl-CoA + 0.0286 (5Z,8Z,11Z,14Z,17Z)-eicosapentaenoyl-CoA + 0.0005 (6Z,9Z)-octadecadienoyl-CoA + 0.0025 (6Z,9Z,12Z,15Z)-octadecatetraenoyl-CoA + 0.0005 (6Z,9Z,12Z,15Z,18Z)-tetracosapentaenoyl-CoA + 0.0005 (6Z,9Z,12Z,15Z,18Z,21Z)-tetracosahexaenoyl-CoA + 0.0005 (7Z)-octadecenoyl-CoA + 0.0005 (7Z)-tetradecenoyl-CoA + 0.0043 (7Z,10Z,13Z,16Z)-docosatetraenoyl-CoA + 0.0329 (7Z,10Z,13Z,16Z,19Z)-docosapentaenoyl-CoA + 0.0005 (8Z,11Z)-eicosadienoyl-CoA + 0.0174 (8Z,11Z,14Z,17Z)-eicosatetraenoyl-CoA + 0.0005 (9E)-octadecenoyl-CoA + 0.0005 (9E)-tetradecenoyl-CoA + 0.0005 (9Z,12Z,15Z,18Z)-tetracosatetraenoyl-CoA + 0.0005 (9Z,12Z,15Z,18Z,21Z)-tetracosapentaenoyl-CoA + 0.0005 10,13,16,19-docosatetraenoyl-CoA + 0.0005 10,13,16-docosatrienoyl-CoA + 0.0005 12,15,18,21-tetracosatetraenoyl-CoA + 0.0005 13,16,19-docosatrienoyl-CoA + 0.0005 5-tetradecenoyl-CoA + 0.0058 7-hexadecenoyl-CoA + 0.0005 9-eicosenoyl-CoA + 0.0005 9-heptadecenoyl-CoA + 0.2005 arachidonyl-CoA + 0.0131 cis-vaccenoyl-CoA + 0.0089 dihomo-gamma-linolenoyl-CoA + 0.0005 docosanoyl-CoA + 0.0005 eicosanoyl-CoA + 0.0011 gamma-linolenoyl-CoA + 0.0005 heneicosanoyl-CoA + 0.0005 heptadecanoyl-CoA + 0.0005 hexacosanoyl-CoA + 0.0005 hexacosenoyl-CoA + 0.0005 lauroyl-CoA + 0.0035 linolenoyl-CoA + 0.0177 linoleoyl-CoA + 0.0055 myristoyl-CoA + 0.0005 nonadecanoyl-CoA + 0.0323 oleoyl-CoA + 0.0005 palmitoleoyl-CoA + 0.0337 palmitoyl-CoA + 0.0005 pentadecanoyl-CoA + 0.4731 stearoyl-CoA + 0.0005 tetracosanoyl-CoA + 0.0005 tricosanoyl-CoA + 0.0005 tridecanoyl-CoA → acyl-CoA-LD-PS pool (liver tissue) | cytosol | - | - | 16137927
HMR_0551 | 0.0005 (10Z)-heptadecenoyl-CoA + 0.0005 (11Z)-docosenoyl-CoA + 0.0005 (11Z)-eicosenoyl-CoA + 0.0005 (11Z,14Z)-eicosadienoyl-CoA + 0.0005 (11Z,14Z,17Z)-eicosatrienoyl-CoA + 0.0005 (13Z)-docosenoyl-CoA + 0.0005 (13Z)-eicosenoyl-CoA + 0.0005 (13Z)-octadecenoyl-CoA + 0.0005 (13Z,16Z)-docosadienoyl-CoA + 0.0005 (15Z)-tetracosenoyl-CoA + 0.0124 (4Z,7Z,10Z,13Z,16Z)-docosapentaenoyl-CoA + 0.0269 (4Z,7Z,10Z,13Z,16Z,19Z)-docosahexaenoyl-CoA + 0.0005 (5Z,8Z,11Z)-eicosatrienoyl-CoA + 0.0043 (5Z,8Z,11Z,14Z,17Z)-eicosapentaenoyl-CoA + 0.0005 (6Z,9Z)-octadecadienoyl-CoA + 0.0027 (6Z,9Z,12Z,15Z)-octadecatetraenoyl-CoA + 0.0005 (6Z,9Z,12Z,15Z,18Z)-tetracosapentaenoyl-CoA + 0.0005 (6Z,9Z,12Z,15Z,18Z,21Z)-tetracosahexaenoyl-CoA + 0.0005 (7Z)-octadecenoyl-CoA + 0.0005 (7Z)-tetradecenoyl-CoA + 0.0031 (7Z,10Z,13Z,16Z)-docosatetraenoyl-CoA + 0.0101 (7Z,10Z,13Z,16Z,19Z)-docosapentaenoyl-CoA + 0.0005 (8Z,11Z)-eicosadienoyl-CoA + 0.0179 (8Z,11Z,14Z,17Z)-eicosatetraenoyl-CoA + 0.0005 (9E)-octadecenoyl-CoA + 0.0005 (9E)-tetradecenoyl-CoA + 0.0005 (9Z,12Z,15Z,18Z)-tetracosatetraenoyl-CoA + 0.0005 (9Z,12Z,15Z,18Z,21Z)-tetracosapentaenoyl-CoA + 0.0005 10,13,16,19-docosatetraenoyl-CoA + 0.0005 10,13,16-docosatrienoyl-CoA + 0.0005 12,15,18,21-tetracosatetraenoyl-CoA + 0.0005 13,16,19-docosatrienoyl-CoA + 0.0005 5-tetradecenoyl-CoA + 0.0053 7-hexadecenoyl-CoA + 0.0005 9-eicosenoyl-CoA + 0.0005 9-heptadecenoyl-CoA + 0.2118 arachidonyl-CoA + 0.0266 cis-vaccenoyl-CoA + 0.0228 dihomo-gamma-linolenoyl-CoA + 0.0005 docosanoyl-CoA + 0.0005 eicosanoyl-CoA + 0.0012 gamma-linolenoyl-CoA + 0.0005 heneicosanoyl-CoA + 0.0005 heptadecanoyl-CoA + 0.0005 hexacosanoyl-CoA + 0.0005 hexacosenoyl-CoA + 0.0005 lauroyl-CoA + 0.0019 linolenoyl-CoA + 0.0678 linoleoyl-CoA + 0.0056 myristoyl-CoA + 0.0005 nonadecanoyl-CoA + 0.136 oleoyl-CoA + 0.0005 palmitoleoyl-CoA + 0.0678 palmitoyl-CoA + 0.0005 pentadecanoyl-CoA + 0.3553 stearoyl-CoA + 0.0005 tetracosanoyl-CoA + 0.0005 tricosanoyl-CoA + 0.0005 tridecanoyl-CoA → acyl-CoA-LD-PI pool (liver tissue) | cytosol | - | - | 16137928
HMR_0552 | 0.002 (10Z)-heptadecenoyl-CoA + 0.002 (11Z)-docosenoyl-CoA + 0.002 (11Z)-eicosenoyl-CoA + 0.002 (11Z,14Z)-eicosadienoyl-CoA + 0.002 (11Z,14Z,17Z)-eicosatrienoyl-CoA + 0.002 (13Z)-docosenoyl-CoA + 0.002 (13Z)-eicosenoyl-CoA + 0.002 (13Z)-octadecenoyl-CoA + 0.002 (13Z,16Z)-docosadienoyl-CoA + 0.002 (15Z)-tetracosenoyl-CoA + 0.002 (4Z,7Z,10Z,13Z,16Z)-docosapentaenoyl-CoA + 0.003 (4Z,7Z,10Z,13Z,16Z,19Z)-docosahexaenoyl-CoA + 0.002 (5Z,8Z,11Z)-eicosatrienoyl-CoA + 0.0068 (5Z,8Z,11Z,14Z,17Z)-eicosapentaenoyl-CoA + 0.002 (6Z,9Z)-octadecadienoyl-CoA + 0.002 (6Z,9Z,12Z,15Z)-octadecatetraenoyl-CoA + 0.002 (6Z,9Z,12Z,15Z,18Z)-tetracosapentaenoyl-CoA + 0.002 (6Z,9Z,12Z,15Z,18Z,21Z)-tetracosahexaenoyl-CoA + 0.002 (7Z)-octadecenoyl-CoA + 0.002 (7Z)-tetradecenoyl-CoA + 0.002 (7Z,10Z,13Z,16Z)-docosatetraenoyl-CoA + 0.002 (7Z,10Z,13Z,16Z,19Z)-docosapentaenoyl-CoA + 0.002 (8Z,11Z)-eicosadienoyl-CoA + 0.002 (8Z,11Z,14Z,17Z)-eicosatetraenoyl-CoA + 0.002 (9E)-octadecenoyl-CoA + 0.002 (9E)-tetradecenoyl-CoA + 0.002 (9Z,12Z,15Z,18Z)-tetracosatetraenoyl-CoA + 0.002 (9Z,12Z,15Z,18Z,21Z)-tetracosapentaenoyl-CoA + 0.002 10,13,16,19-docosatetraenoyl-CoA + 0.002 10,13,16-docosatrienoyl-CoA + 0.002 12,15,18,21-tetracosatetraenoyl-CoA + 0.002 13,16,19-docosatrienoyl-CoA + 0.002 5-tetradecenoyl-CoA + 0.0358 7-hexadecenoyl-CoA + 0.002 9-eicosenoyl-CoA + 0.002 9-heptadecenoyl-CoA + 0.0136 arachidonyl-CoA + 0.0453 cis-vaccenoyl-CoA + 0.002 dihomo-gamma-linolenoyl-CoA + 0.002 docosanoyl-CoA + 0.002 eicosanoyl-CoA + 0.002 gamma-linolenoyl-CoA + 0.002 heneicosanoyl-CoA + 0.002 heptadecanoyl-CoA + 0.002 hexacosanoyl-CoA + 0.002 hexacosenoyl-CoA + 0.002 lauroyl-CoA + 0.0075 linolenoyl-CoA + 0.025 linoleoyl-CoA + 0.011 myristoyl-CoA + 0.002 nonadecanoyl-CoA + 0.061 oleoyl-CoA + 0.002 palmitoleoyl-CoA + 0.557 palmitoyl-CoA + 0.002 pentadecanoyl-CoA + 0.138 stearoyl-CoA + 0.002 tetracosanoyl-CoA + 0.002 tricosanoyl-CoA + 0.002 tridecanoyl-CoA → acyl-CoA-LD-SM pool (liver tissue) | cytosol | - | - | 16137929
HMR_0553 | 0.0001 (10Z)-heptadecenoyl-CoA + 0.0001 (11Z)-docosenoyl-CoA + 0.0001 (11Z)-eicosenoyl-CoA + 0.0001 (11Z,14Z)-eicosadienoyl-CoA + 0.0001 (11Z,14Z,17Z)-eicosatrienoyl-CoA + 0.0001 (13Z)-docosenoyl-CoA + 0.0001 (13Z)-eicosenoyl-CoA + 0.0001 (13Z)-octadecenoyl-CoA + 0.0001 (13Z,16Z)-docosadienoyl-CoA + 0.0001 (15Z)-tetracosenoyl-CoA + 0.0016 (4Z,7Z,10Z,13Z,16Z)-docosapentaenoyl-CoA + 0.0081 (4Z,7Z,10Z,13Z,16Z,19Z)-docosahexaenoyl-CoA + 0.0001 (5Z,8Z,11Z)-eicosatrienoyl-CoA + 0.0003 (5Z,8Z,11Z,14Z,17Z)-eicosapentaenoyl-CoA + 0.0001 (6Z,9Z)-octadecadienoyl-CoA + 0.0025 (6Z,9Z,12Z,15Z)-octadecatetraenoyl-CoA + 0.0001 (6Z,9Z,12Z,15Z,18Z)-tetracosapentaenoyl-CoA + 0.0001 (6Z,9Z,12Z,15Z,18Z,21Z)-tetracosahexaenoyl-CoA + 0.0001 (7Z)-octadecenoyl-CoA + 0.0001 (7Z)-tetradecenoyl-CoA + 0.0032 (7Z,10Z,13Z,16Z)-docosatetraenoyl-CoA + 0.0018 (7Z,10Z,13Z,16Z,19Z)-docosapentaenoyl-CoA + 0.0001 (8Z,11Z)-eicosadienoyl-CoA + 0.0001 (8Z,11Z,14Z,17Z)-eicosatetraenoyl-CoA + 0.0001 (9E)-octadecenoyl-CoA + 0.0001 (9E)-tetradecenoyl-CoA + 0.0001 (9Z,12Z,15Z,18Z)-tetracosatetraenoyl-CoA + 0.0001 (9Z,12Z,15Z,18Z,21Z)-tetracosapentaenoyl-CoA + 0.0001 10,13,16,19-docosatetraenoyl-CoA + 0.0001 10,13,16-docosatrienoyl-CoA + 0.0001 12,15,18,21-tetracosatetraenoyl-CoA + 0.0001 13,16,19-docosatrienoyl-CoA + 0.0001 5-tetradecenoyl-CoA + 0.0229 7-hexadecenoyl-CoA + 0.0001 9-eicosenoyl-CoA + 0.0001 9-heptadecenoyl-CoA + 0.0521 arachidonyl-CoA + 0.0217 cis-vaccenoyl-CoA + 0.0023 dihomo-gamma-linolenoyl-CoA + 0.0001 docosanoyl-CoA + 0.0001 eicosanoyl-CoA + 0.003 gamma-linolenoyl-CoA + 0.0001 heneicosanoyl-CoA + 0.0001 heptadecanoyl-CoA + 0.0001 hexacosanoyl-CoA + 0.0001 hexacosenoyl-CoA + 0.0001 lauroyl-CoA + 0.0119 linolenoyl-CoA + 0.281 linoleoyl-CoA + 0.0024 myristoyl-CoA + 0.0001 nonadecanoyl-CoA + 0.4226 oleoyl-CoA + 0.0001 palmitoleoyl-CoA + 0.12 palmitoyl-CoA + 0.0001 pentadecanoyl-CoA + 0.0384 stearoyl-CoA + 0.0001 tetracosanoyl-CoA + 0.0001 tricosanoyl-CoA + 0.0001 tridecanoyl-CoA → acyl-CoA-bile-PC pool | cytosol | - | - | 3111757
HMR_10038: cholesterol-ester pool formation and breakdown | cholesterol-ester pool ⇌ 0.0004 cholesterol-ester-10,13,16,19-docosa + 0.0004 cholesterol-ester-10,13,16-docosa + 0.0004 cholesterol-ester-10-hepta + 0.0004 cholesterol-ester-11,14,17-eico + 0.0004 cholesterol-ester-11,14-eicosa + 0.0004 cholesterol-ester-11-docose + 0.0004 cholesterol-ester-11-eico + 0.0004 cholesterol-ester-12,15,18,21-tetracosa + 0.0004 cholesterol-ester-13,16,19-doco + 0.0004 cholesterol-ester-13,16-docosa + 0.0004 cholesterol-ester-13-docose + 0.0004 cholesterol-ester-13-eicose + 0.0004 cholesterol-ester-13-octade + 0.0004 cholesterol-ester-15-tetra + 0.0278 cholesterol-ester-4,7,10,13,16,19-doco + 0.0038 cholesterol-ester-4,7,10,13,16-docosa + 0.0116 cholesterol-ester-5,8,11,14,17-eico + 0.0004 cholesterol-ester-5,8,11-eico + 0.0004 cholesterol-ester-5-tetra + 0.0004 cholesterol-ester-6,9,12,15,18,21-tetra + 0.0004 cholesterol-ester-6,9,12,15,18-tetraco + 0.0025 cholesterol-ester-6,9,12,15-octa + 0.0004 cholesterol-ester-6,9-octa + 0.0059 cholesterol-ester-7,10,13,16,19-docosa + 0.0014 cholesterol-ester-7,10,13,16-docosa + 0.0004 cholesterol-ester-7-hexa + 0.0004 cholesterol-ester-7-octade + 0.0004 cholesterol-ester-7-tetrade + 0.0115 cholesterol-ester-8,11,14,17-eico + 0.0004 cholesterol-ester-8,11-eico + 0.0004 cholesterol-ester-9,12,15,18,21-tetra + 0.0004 cholesterol-ester-9,12,15,18-tetraco + 0.0004 cholesterol-ester-9-eicose + 0.0004 cholesterol-ester-9-heptade + 0.0004 cholesterol-ester-9-octa + 0.0004 cholesterol-ester-9-tetrade + 0.1083 cholesterol-ester-arach + 0.025 cholesterol-ester-cis-vac + 0.0215 cholesterol-ester-dihomo-gamma + 0.0004 cholesterol-ester-docosa + 0.0004 cholesterol-ester-eico + 0.0029 cholesterol-ester-gamma-lin + 0.0004 cholesterol-ester-heneico + 0.0004 cholesterol-ester-hepta + 0.0004 cholesterol-ester-hexacosa + 0.0004 cholesterol-ester-hexecose + 0.0004 cholesterol-ester-laur + 0.1915 cholesterol-ester-lin + 0.0084 cholesterol-ester-linolen + 0.0133 cholesterol-ester-myrist + 0.0004 cholesterol-ester-nanode + 0.1545 cholesterol-ester-ol + 0.222 cholesterol-ester-palm + 0.0219 cholesterol-ester-palmn + 0.0004 cholesterol-ester-penta + 0.1498 cholesterol-ester-stea + 0.0004 cholesterol-ester-tetraco + 0.0004 cholesterol-ester-trico + 0.0004 cholesterol-ester-tridec | endoplasmic reticulum | - | - | -
HMR_0031 | 0.19 1,2-diacylglycerol-LD-TAG pool + 0.0014 1-acyl-PE pool + 0.0024 1-radyl-2-acyl-sn-glycero-3-phosphocholine + 0.0006 2-lysolecithin pool + 0.005 cholesterol + 0.34 cholesterol-ester pool + 0.0008 O-1-alk-1-enyl-2-acyl-sn-glycero-3-phosphoethanolamine + 0.0092 PC-LD pool + 0.0034 PE-LD pool + 0.0016 PI pool + 0.0002 PS-LD pool + 0.0004 SM pool + 0.44 TAG-LD pool + 0.005 fatty acid pool → lipid droplet | cytosol | - | FITM2 or FITM1 or PLIN1 or PLIN3 or PLIN4 or BSCL2 or PLIN2 or CIDEA | -
HMR_0032 | lipid droplet → 0.19 1,2-diacylglycerol-LD-TAG pool + 0.0014 1-acyl-PE pool + 0.0024 1-radyl-2-acyl-sn-glycero-3-phosphocholine + 0.0006 2-lysolecithin pool + 0.005 cholesterol + 0.34 cholesterol-ester pool + 0.0008 O-1-alk-1-enyl-2-acyl-sn-glycero-3-phosphoethanolamine + 0.0092 PC-LD pool + 0.0034 PE-LD pool + 0.0016 PI pool + 0.0002 PS-LD pool + 0.0004 SM pool + 0.44 TAG-LD pool + 0.005 fatty acid pool | cytosol | - | PRKACB or PRKACA or PPP1CB or PPP1CA or PPP1CC or ENSOARG00020017607 | -